Oxidative phosphorylation - Bacillus cereus biovar anthracis CI
KEGG pathway bal00190
Organism: Bacillus cereus biovar anthracis CI (Prokaryotes > Bacteria > Bacilli > Bacillus)
Derived from the reference map by orthology, which does not show that the pathway is active here.
Class: Metabolism > Energy metabolism

## Reactions
  Succinate + Quinone => Fumarate + Hydroquinone. Quinone + Succinate <=> Hydroquinone + Fumarate (R02164, EC 1.3.5.1). Catalysed by succinate dehydrogenase flavoprotein subunit: sdhA2 (BACI_c45090); succinate dehydrogenase iron-sulfur subunit: sdhB2 (BACI_c45080); succinate dehydrogenase cytochrome b subunit: sdhC (BACI_c45100).
  Ubiquinone + NADH + H+ => Ubiquinol + NAD+. Ubiquinone + NADH + H+ + 4 H+ <=> Ubiquinol + NAD+ + 4 H+ (R11945, EC 7.1.1.2). Catalysed by NADH-quinone oxidoreductase subunit A: nuoA (BACI_c52940); NADH-quinone oxidoreductase subunit B: nuoB (BACI_c52930); NADH-quinone oxidoreductase subunit C: nuoC (BACI_c52920); NADH-quinone oxidoreductase subunit D: nuoD (BACI_c52910); NADH-quinone oxidoreductase subunit H: nuoH (BACI_c52900); NADH-quinone oxidoreductase subunit I: nuoI (BACI_c52890); NADH-quinone oxidoreductase subunit J: nuoJ (BACI_c52880); NADH-quinone oxidoreductase subunit K: nuoK (BACI_c52870); NADH-quinone oxidoreductase subunit L: nuoL (BACI_c52860); NADH-quinone oxidoreductase subunit M: nuoM (BACI_c52850); NADH-quinone oxidoreductase subunit N: nuoN (BACI_c52840).

## Other genes on the map
  BACI_c49330: pyridine nucleotide-disulfide oxidoreductase [K03885; EC 1.6.5.9]
  BACI_c50790: pyridine nucleotide-disulfide oxidoreductase [K03885; EC 1.6.5.9]
  qcrA (BACI_c15650): menaquinol-cytochrome c reductase, iron-sulfur subunit [K03886; EC 7.1.1.8]
  qcrB (BACI_c15660): cytochrome b6 [K03887; EC 7.1.1.8]
  qcrC (BACI_c15670): menaquinol-cytochrome c reductase, cytochrome c subunit [K03888; EC 7.1.1.8]
  ctaB (BACI_c39020): protoheme IX farnesyltransferase [K02257; EC 2.5.1.141]
  ctaF (BACI_c38980): cytochrome c oxidase, subunit IV [K02277; EC 7.1.1.9]
  ctaE (BACI_c38990): cytochrome c oxidase, subunit III [K02276; EC 7.1.1.9]
  ctaD (BACI_c39000): cytochrome c oxidase, subunit I [K02274; EC 7.1.1.9]
  ctaC (BACI_c39010): cytochrome c oxidase, subunit II [K02275; EC 7.1.1.9]
  ctaA (BACI_c39030): cytochrome-c oxidase [K02259; EC 1.17.99.9]
  qoxD (BACI_c07080): quinol oxidase, subunit IV [K02829; EC 7.1.1.5]
  qoxC (BACI_c07090): quinol oxidase, subunit III [K02828; EC 7.1.1.5]
  qoxB (BACI_c07100): quinol oxidase, subunit I [K02827; EC 7.1.1.5]
  qoxA (BACI_c07110): quinol oxidase, subunit II [K02826; EC 7.1.1.5]
  cydA1 (BACI_c19200): cytochrome d ubiquinol oxidase, subunit I [K00425; EC 7.1.1.7]
  cydA2 (BACI_c47940): cytochrome d ubiquinol oxidase, subunit I [K00425; EC 7.1.1.7]
  cydA3 (BACI_c52090): cytochrome d ubiquinol oxidase, subunit I [K00425; EC 7.1.1.7]
  cydB1 (BACI_c19210): cytochrome d ubiquinol oxidase, subunit II [K00426; EC 7.1.1.7]
  BACI_c39360: hypothetical membran protein [K00426; EC 7.1.1.7]
  cydB2 (BACI_c47950): cytochrome d ubiquinol oxidase, subunit II [K00426; EC 7.1.1.7]
  cydB3 (BACI_c52100): probable cytochrome d ubiquinol oxidase, subunit II [K00426; EC 7.1.1.7]
  atpA (BACI_c53020): ATP synthase subunit A [K02111; EC 7.1.2.2, 7.2.2.1]
  atpD (BACI_c52990): ATP synthase subunit B [K02112; EC 7.1.2.2, 7.2.2.1]
  atpG (BACI_c53000): ATP synthase subunit C [K02115]
  atpH (BACI_c53030): ATP synthase subunit D [K02113]
  atpC (BACI_c52980): ATP synthase subunit E [K02114]
  atpB (BACI_c53060): ATP synthase subunit A [K02108]
  atpF (BACI_c53040): ATP synthase subunit B [K02109]
  atpE (BACI_c53050): ATP synthase subunit C [K02110]
  ppx1 (BACI_c27890): putative manganese-dependent inorganic pyrophosphatase [K15986; EC 3.6.1.1]
  BACI_c51440: hydrolase, haloacid dehalogenase-like family [K06019; EC 3.6.1.1]
  ppk2 (BACI_c39510): polyphosphate kinase [K00937; EC 2.7.4.1]

## Modules complete in this genome
  Cytochrome bc1 complex respiratory unit (M00151)
  Cytochrome c oxidase, prokaryotes (M00155)
  Cytochrome aa3-600 menaquinol oxidase (M00416)
  F-type ATPase, prokaryotes and chloroplasts (M00157)
